Organism: Wenzhouxiangella marina. Proteins placed by automatic annotation (unreviewed entries).

Sub-pathway: quinolinate from L-kynurenine
Step 1 of 3: kynurenine 3-monooxygenase (EC 1.14.13.9). Genes: kmo (WM2015_2131, A0A0K0XY10)
  L-kynurenine + NADPH + O2 + H(+) = 3-hydroxy-L-kynurenine + NADP(+) + H2O [RHEA:20545]
Step 2 of 3: kynureninase (EC 3.7.1.3). Genes: kynU (WM2015_2130, A0A0K0XXU2)
  3-hydroxy-L-kynurenine + H2O = 3-hydroxyanthranilate + L-alanine + H(+) [RHEA:25143]
  L-kynurenine + H2O = anthranilate + L-alanine + H(+) [RHEA:16813]
Step 3 of 3: 3-hydroxyanthranilate 3,4-dioxygenase (EC 1.13.11.6). Genes: nbaC (WM2015_1461, A0A0K0XVX4)
  3-hydroxyanthranilate + O2 = (2Z,4Z)-2-amino-3-carboxymuconate 6-semialdehyde [RHEA:17953]

Sub-pathway: nicotinate D-ribonucleotide from quinolinate
Step 1 of 1: nicotinate-nucleotide diphosphorylase (carboxylating) (EC 2.4.2.19). Genes: WM2015_1277 (A0A0K0XVJ5)
  nicotinate beta-D-ribonucleotide + CO2 + diphosphate = quinolinate + 5-phospho-alpha-D-ribose 1-diphosphate + 2 H(+) [RHEA:12733]

Sub-pathway: deamido-NAD(+) from nicotinate D-ribonucleotide
Step 1 of 1: nicotinate-nucleotide adenylyltransferase (EC 2.7.7.18). Genes: nadD (WM2015_585, A0A0K0XTL7)
  nicotinate beta-D-ribonucleotide + ATP + H(+) = deamido-NAD(+) + diphosphate [RHEA:22860]

Sub-pathway: NAD(+) from deamido-NAD(+) (L-Gln route)
Step 1 of 1: NAD(+) synthase (glutamine-hydrolyzing) (EC 6.3.5.1). Genes: nadE (WM2015_1968, A0A0K0XXA8)
  deamido-NAD(+) + L-glutamine + ATP + H2O = L-glutamate + AMP + diphosphate + NAD(+) + H(+) [RHEA:24384]

Pathway: NAD(+) biosynthesis (cofactor biosynthesis) in Wenzhouxiangella marina.
